Fructose and mannose metabolism in Gardnerella kenyensis
Subsystem of 2026100.4 (emmamglass/Gardnerella_Pangenome), a genome-scale metabolic model of Gardnerella kenyensis. It holds 5 reactions and 5 genes.
The model file names no subsystems; reactions are grouped by the subsystem or pathway that their identifiers have in BiGG, VMH, KEGG or MetaCyc, so a group may be only a fragment of its pathway.
Gene identifiers with a prefix, such as ful:C4N20_04100, appear to be sequence matches in KEGG and can belong to other species.

1. Mannose-1-Phosphate Guanylyltransferase, EC 2.7.7.13
   GTP + D-Mannose1-phosphate => GDP-mannose + PPi  (cytosol)
   Genes: ful:C4N20_04100

2. D-Mannose 6-phosphate 1,6-phosphomutase, EC 5.4.2.8
   D-Mannose1-phosphate <=> D-mannose-6-phosphate  (cytosol)
   Genes: fsl:EJO69_03760

3. ATP:D-fructose 6-phosphotransferase, EC 2.7.1.1, 2.7.1.4
   ATP + D-Fructose <=> ADP + H+ + 6-O-phosphonato-beta-D-fructofuranose  (cytosol)
   Genes: gva:HMPREF0424_0462

4. Protein-N(pai)-phosphohistidine:sugar N(pai)-phosphotransferase, EC 2.7.1.69
   D-Mannitol + Protein N-pros-phosphohistidine <=> 1-O-phosphonato-D-mannitol + Protein histidine  (cytosol)
   Genes: dat:HRM2_08670

5. D-Fructose 1-phosphate D-glyceraldehyde-3-phosphate-lyase, EC 4.1.2.13
   D-fructose-1-phosphate <=> D-Glyceraldehyde + Glycerone-phosphate  (cytosol)
   Genes: gva:HMPREF0424_0114